N-acetylmuramate degradation in Providencia alcalifaciens DSM 30120

Class: Amino-sugar metabolism. Proteins placed by automatic annotation (unreviewed entries).

Member: N-acetylmuramic acid 6-phosphate etherase (EC 4.2.1.126). Genes: murQ (PROVALCAL_00371, B6XAM3), murQ (PROVALCAL_02607, B6XGX1)
  N-acetyl-D-muramate 6-phosphate + H2O = N-acetyl-D-glucosamine 6-phosphate + (R)-lactate [RHEA:26410]
